A KEGG organism pathway
Organism: Botrimarina mediterranea (Prokaryotes > Bacteria > Planctomycetota > Botrimarina)
Derived from the reference map by orthology, which does not show that the pathway is active here.

[Interactions and regulation (reference wiring, genes placed by orthology)]
cheA_1/cheA_2/cheA_3 activates cheY_1 group (cheY_1, cheY_3, cheY_4, Spa11_24650 [cheY]) and cheB_1 group (cheB_1, cheB_2, cheB_3, luxQ_1) by phosphorylation.
cheB_1 group activates and inhibits tar_1 group (tar_1, tsr, tar_2, pctB, bdlA_1, bdlA_2) by demethylation.
tar_1 group activates the complex of cheW_1/cheW_2/cheW_3 + cheA_1/cheA_2/cheA_3.
cheY_1 group acts indirectly on the complex of fliN_1/fliN_2 + fliM + fliG_1/fliG_2.
The complex of fliN_1/fliN_2 + fliM + fliG_1/fliG_2 acts indirectly on the complex of pomA + motB.
cheR_1 group (cheR_1, cheR_2, cheR2, luxQ_1) activates and inhibits tar_1 group by methylation.
cheX_1 group (cheX_1, cheX_2, Spa11_01290 [cheX], Spa11_09670 [cheX], Spa11_28140 [cheX]) inhibits cheY_1 group by dephosphorylation.
fliN_1/fliN_2 inhibits cheY_1 group by dephosphorylation.
D-Ribose activates rbsB_1/rbsB_2.

[Genes]
tar_1 (Spa11_01240): Methyl-accepting chemotaxis protein II [K03406]
tsr (Spa11_01340): Methyl-accepting chemotaxis protein I [K03406]
tar_2 (Spa11_29040): Methyl-accepting chemotaxis protein II [K03406]
pctB (Spa11_36570): Methyl-accepting chemotaxis protein PctB [K03406]
bdlA_1 (Spa11_42640): Biofilm dispersion protein BdlA [K03406]
bdlA_2 (Spa11_42650): Biofilm dispersion protein BdlA [K03406]
rbsB_1 (Spa11_26380): D-ribose-binding periplasmic protein precursor [K10439]
rbsB_2 (Spa11_26510): D-ribose-binding periplasmic protein precursor [K10439]
cheA_1 (Spa11_01280): Chemotaxis protein CheA [K03407; EC 2.7.13.3]
cheA_2 (Spa11_29020): Chemotaxis protein CheA [K03407; EC 2.7.13.3]
cheA_3 (Spa11_36550): Chemotaxis protein CheA [K03407; EC 2.7.13.3]
cheW_1 (Spa11_01270): Chemotaxis protein CheW [K03408]
cheW_2 (Spa11_29030): Chemotaxis protein CheW [K03408]
cheW_3 (Spa11_36560): Chemotaxis protein CheW [K03408]
cheY_1 (Spa11_01300): Chemotaxis protein CheY [K03413]
cheY_3 (Spa11_11140): Chemotaxis protein CheY [K03413]
Spa11_24650: hypothetical protein [K03413]
cheY_4 (Spa11_29080): Chemotaxis protein CheY [K03413]
Spa11_01290: hypothetical protein [K03409]
Spa11_09670: hypothetical protein [K03409]
cheX_1 (Spa11_16490): CheY-P phosphatase CheX [K03409]
Spa11_28140: hypothetical protein [K03409]
cheX_2 (Spa11_29070): CheY-P phosphatase CheX [K03409]
cheB_1 (Spa11_01250): Chemotaxis response regulator protein-glutamate methylesterase [K03412; EC 3.1.1.61, 3.5.1.44]
cheB_2 (Spa11_29060): Chemotaxis response regulator protein-glutamate methylesterase [K03412; EC 3.1.1.61, 3.5.1.44]
cheB_3 (Spa11_36580): Chemotaxis response regulator protein-glutamate methylesterase [K03412; EC 3.1.1.61, 3.5.1.44]
luxQ_1 (Spa11_07980): Autoinducer 2 sensor kinase/phosphatase LuxQ [K13924; EC 2.1.1.80, 3.1.1.61]
cheR_1 (Spa11_01260): Chemotaxis protein methyltransferase [K00575; EC 2.1.1.80]
cheR_2 (Spa11_29050): Chemotaxis protein methyltransferase [K00575; EC 2.1.1.80]
cheR2 (Spa11_36590): Chemotaxis protein methyltransferase Cher2 [K00575; EC 2.1.1.80]
fliG_1 (Spa11_09020): Flagellar motor switch protein FliG [K02410]
fliG_2 (Spa11_34610): Flagellar motor switch protein FliG [K02410]
fliM (Spa11_04030): Flagellar motor switch protein FliM [K02416]
fliN_1 (Spa11_09790): Flagellar motor switch protein FliN [K02417]
fliN_2 (Spa11_34730): Flagellar motor switch protein FliN [K02417]
pomA (Spa11_34700): Chemotaxis protein PomA [K02556]
motB (Spa11_34710): Motility protein B [K02557]

Name of this pathway: Bacterial chemotaxis - Botrimarina mediterranea
KEGG pathway bmei02030
Class: Cellular Processes > Cell motility
